Molybdopterin biosynthesis in Paramaledivibacter caminithermalis DSM 15212

Class: Cofactor biosynthesis. Proteins placed by automatic annotation (unreviewed entries).

Member: molybdopterin molybdotransferase (EC 2.10.1.1). Genes: SAMN02745912_00572 (A0A1M6KWD6), SAMN02745912_00573 (A0A1M6KWG2)
  adenylyl-molybdopterin + molybdate = Mo-molybdopterin + AMP + H(+) [RHEA:35047]
Member: GTP 3',8-cyclase (EC 4.1.99.22). Genes: moaA (SAMN02745912_00574, A0A1M6KW86)
  GTP + AH2 + S-adenosyl-L-methionine = (8S)-3',8-cyclo-7,8-dihydroguanosine 5'-triphosphate + 5'-deoxyadenosine + L-methionine + A + H(+) [RHEA:49576]
Member: cyclic pyranopterin monophosphate synthase (EC 4.6.1.17). Genes: moaC (SAMN02745912_00575, A0A1M6KWI5)
  (8S)-3',8-cyclo-7,8-dihydroguanosine 5'-triphosphate = cyclic pyranopterin phosphate + diphosphate [RHEA:49580]
Other members. Genes: SAMN02745912_00567 (A0A1M6KW11)
